Organism: Cucumis sativus
Source: MapMan bin assignment (MapMan store resource 536)

Genes assigned to this bin (1):
- csav3_1g013580

MapMan bin: Vesicle trafficking > endocytic trafficking > ESCRT-mediated sorting > ESCRT-III complex > component VPS24
Identifier: 22.3.1.3.4
Parent bin: Vesicle trafficking > endocytic trafficking > ESCRT-mediated sorting > ESCRT-III complex
